One subsystem of KBase model GCF_000327505.1, a genome-scale metabolic model of Candidatus Aciduliprofundum sp. MAR08-339: 10 reactions and 4 genes.
The model file names no subsystems; reactions are grouped by the subsystem or pathway that their identifiers have in BiGG, VMH, KEGG or MetaCyc, so a group may be only a fragment of its pathway.

1. (R)-Mevalonate:NAD+ oxidoreductase (CoA-acetylating), EC 1.1.1.88
   2 NADH + 2 H+ + HMG-CoA => 2 NAD + CoA + Mevalonic acid  (cytosol)
   KEGG R02081

2. ATP:(R)-mevalonate 5-phosphotransferase, EC 2.7.1.36
   ATP + Mevalonic acid <=> ADP + H+ + 5-phosphomevalonate  (cytosol)
   Genes: mvk
   KEGG R02245

3. ATP:(R)-5-phosphomevalonate phosphotransferase, EC 2.7.4.2
   ATP + H+ + 5-phosphomevalonate => ADP + 5-diphosphomevalonate  (cytosol)
   KEGG R03245

4. ATP:(R)-5-diphosphomevalonate carboxy-lyase (adding ATP; isopentenyl-diphosphate-forming), EC 4.1.1.33
   ATP + 5-diphosphomevalonate => ADP + Phosphate + CO2 + Isopentenyldiphosphate  (cytosol)
   KEGG R01121

5. trans,trans-Farnesyl-diphosphate:isopentenyl-diphosphate farnesyltranstransferase, EC 2.5.1.29
   Isopentenyldiphosphate + Farnesyldiphosphate => PPi + H+ + Geranylgeranyl diphosphate  (cytosol)
   Genes: ACIM339_RS07085
   KEGG R02061

6. Isopentenyl-diphosphate delta3-delta2-isomerase, EC 5.3.3.2
   Isopentenyldiphosphate <=> DMAPP  (cytosol)
   Genes: fni
   KEGG R01123

7. Dimethylallyl-diphosphate:isopentenyl-diphosphate, EC 2.5.1.1
   Isopentenyldiphosphate + DMAPP => PPi + H+ + Geranyldiphosphate  (cytosol)
   Genes: ACIM339_RS07085
   KEGG R01658

8. Geranyl-diphosphate:isopentenyl-diphosphate geranyltrans-transferase, EC 2.5.1.10
   Isopentenyldiphosphate + Geranyldiphosphate => PPi + H+ + Farnesyldiphosphate  (cytosol)
   Genes: ACIM339_RS07085
   KEGG R02003

9. Undecaprenyl diphosphate synthase, EC 2.5.1.31
   8 Isopentenyldiphosphate + Farnesyldiphosphate <=> 8 PPi + 8 H+ + Bactoprenyl diphosphate  (cytosol)
   Genes: uppS

10. (2E,6E)-farnesyl-diphosphate:isopentenyl-diphosphate farnesyltranstransferase (adding 3 isopentenyl units), EC 2.5.1.83
   3 Isopentenyldiphosphate + Farnesyldiphosphate => 3 PPi + 3 H+ + all-trans-Hexaprenyl diphosphate  (cytosol)
   KEGG R09245

Genes: ACIM339_RS07085, fni, mvk, uppS

Subsystem: Terpenoid backbone biosynthesis